Carbohydrate-active enzymes of one genome, by CAZy family (locus or protein name [GenBank protein]).
Glycoside Hydrolases (GH) in 67 proteins; GlycosylTransferases (GT) in 43 proteins; Polysaccharide Lyases (PL) in 1 proteins; Carbohydrate Esterases (CE) in 5 proteins; Carbohydrate-Binding Modules (CBM) in 12 proteins

GH1 (8): FR751_16000 [QFH41477.1]; FR751_21700 [QFH42494.1]; FR751_22785 [QFH42700.1]; FR751_20545 [QFH42289.1]; FR751_23200 [QFH42776.1]; FR751_19290 (AscB) [QFH42055.1]; FR751_21790 [QFH42511.1]; FR751_10210 [QFH40419.1]
GH2 (3): FR751_25895 [QFH43512.1]; FR751_14245 [QFH41156.1]; FR751_27700 (UidA) [QFH43805.1]
GH3 (2): FR751_11645 (NagZ) [QFH40674.1]; FR751_19250 (BglX) [QFH42049.1]
GH4 (7): FR751_01005 [QFH38767.1]; FR751_13085 [QFH40941.1]; FR751_01395 [QFH38836.1]; FR751_03660 [QFH39238.1]; FR751_12290 [QFH40798.1]; FR751_04375 [QFH39367.1]; FR751_14655 [QFH41229.1]
GH5+CBM35 (1): FR751_21795 [QFH42512.1]
GH8 (2): FR751_00290 (BcsZ) [QFH38637.1]; FR751_00330 [QFH38645.1]
GH13 (4): FR751_15335 [QFH41353.1]; FR751_04385 (TreC) [QFH39369.1]; FR751_00590 [QFH38693.1]; FR751_18445 (AmyA) [QFH41910.1]
GH18 (1): FR751_12085 [QFH40758.1]
GH23 (5): FR751_05330 (SltY) [QFH39536.1]; FR751_23535 (MltC) [QFH43465.1]; FR751_20845 (MltF) [QFH42349.1]; FR751_17780 (EmtA) [QFH41790.1]; FR751_03345 [QFH39177.1]
GH23+CBM50+CBM50 (1): FR751_06545 (MltD) [QFH39760.1]
GH24 (1): FR751_08145 [QFH43321.1]
GH31 (2): FR751_10235 [QFH40424.1]; FR751_01015 (YicI) [QFH38769.1]
GH32 (2): FR751_08450 [QFH40102.1]; FR751_22845 [QFH43457.1]
GH36 (1): FR751_01975 [QFH38941.1]
GH37 (2): FR751_17770 [QFH41788.1]; FR751_00225 (TreF) [QFH38626.1]
GH39 (1): FR751_18935 [QFH41993.1]
GH42 (2): FR751_04190 [QFH39330.1]; FR751_07670 [QFH39963.1]
GH43 (1): FR751_05970 [QFH39658.1]
GH43+CBM91 (2): FR751_04665 [QFH39420.1]; FR751_23630 [QFH42856.1]
GH53 (1): FR751_07665 [QFH39962.1]
GH77 (1): FR751_25465 (MalQ) [QFH43199.1]
GH78 (2): FR751_15605 [QFH41401.1]; FR751_15265 [QFH41340.1]
GH102 (1): FR751_22350 (MltA) [QFH42617.1]
GH103 (1): FR751_21615 (MltB) [QFH42477.1]
GH105 (1): FR751_18275 [QFH41883.1]
GH108 (1): FR751_12795 [QFH40892.1]
GH186 (2): FR751_11435 (MdoG) [QFH43353.1]; FR751_15910 [QFH41459.1]
GHnc (4): FR751_00585 [QFH38692.1]; FR751_13030 [QFH40931.1]; FR751_27455 [QFH43760.1]; FR751_11600 (YceG) [QFH40665.1]
GT2 (10): FR751_00110 (ArnC) [QFH38604.1]; FR751_18840 [QFH41976.1]; FR751_18810 [QFH41972.1]; FR751_00300 (BcsA) [QFH38639.1]; FR751_11440 (MdoH) [QFH40637.1]; FR751_00795 [QFH38730.1]; FR751_00350 (BcsA) [QFH38649.1]; FR751_18915 [QFH41989.1]; FR751_00785 [QFH38728.1]; FR751_00720 [QFH38716.1]
GT4 (7): FR751_18920 [QFH41990.1]; FR751_18930 [QFH41992.1]; FR751_18835 [QFH41975.1]; FR751_18925 [QFH41991.1]; FR751_00775 [QFH38726.1]; FR751_18905 [QFH41987.1]; FR751_00780 [QFH38727.1]
GT5 (1): FR751_25515 (GlgA) [QFH43209.1]
GT9 (5): FR751_00770 (RfaQ) [QFH38725.1]; FR751_00745 (RfaC) [QFH38721.1]; FR751_11985 [QFH40738.1]; FR751_00740 (RfaF) [QFH38720.1]; FR751_00760 (fragment) [QFH38723.1]
GT19 (1): FR751_06390 (LpxB) [QFH39737.1]
GT20 (1): FR751_18290 (OtsA) [QFH41886.1]
GT26 (1): FR751_02450 (RffM) [QFH39025.1]
GT28 (1): FR751_05870 (MurG) [QFH39638.1]
GT30 (1): FR751_00790 [QFH38729.1]
GT35 (2): FR751_25470 (MalP) [QFH43200.1]; FR751_25510 [QFH43208.1]
GT51 (4): FR751_20675 (PbpC) [QFH42315.1]; FR751_24640 (MtgA) [QFH43043.1]; FR751_06230 (MrcB) [QFH39706.1]; FR751_25370 (MrcA) [QFH43181.1]
GT56 (1): FR751_02440 [QFH39023.1]
GT73 (1): FR751_00750 [QFH38722.1]
GT83 (1): FR751_00095 (ArnT) [QFH38601.1]
GT111+GT8 (1): FR751_18850 [QFH41978.1]
GT119 (2): FR751_05865 (FtsW) [QFH39637.1]; FR751_09280 (MrdB) [QFH40263.1]
GT120 (1): FR751_02445 (WzyE) [QFH39024.1]
GT121 (1): FR751_00755 [QFH43248.1]
PL22 (1): FR751_22870 [QFH42716.1]
CE4 (1): FR751_15050 (PuuE) [QFH41301.1]
CE4+GH153 (1): FR751_03715 (PgaB) [QFH39248.1]
CE8 (1): FR751_09900 [QFH40357.1]
CE9 (1): FR751_09445 (NagA) [QFH40285.1]
CE11 (1): FR751_05900 (LpxC) [QFH39644.1]
CBM34+GH13 (1): FR751_07220 (MalZ) [QFH39878.1]
CBM41+CBM48+GH13 (1): FR751_06215 (PulA) [QFH39704.1]
CBM48+GH13 (2): FR751_25530 (GlgB) [QFH43212.1]; FR751_25525 (GlgX) [QFH43211.1]
CBM50 (3): FR751_23130 [QFH42763.1]; FR751_21980 (NlpD) [QFH42548.1]; FR751_18185 (MepM) [QFH41865.1]

Name of this entry: Klebsiella pneumoniae C51.